Oxidative Phosphorylation in Syntrophothermus lipocalidus DSM 12680
Subsystem of EMBL GEMs Syntrophothermus lipocalidus DSM 12680, a genome-scale metabolic model of Syntrophothermus lipocalidus DSM 12680. It holds 4 reactions and 3 genes.
The model file names no subsystems; reactions are grouped by the subsystem or pathway that their identifiers have in BiGG, VMH, KEGG or MetaCyc, so a group may be only a fragment of its pathway.

1. NADH dehydrogenase (ubiquinone-8 )
   H+ + Nicotinamide adenine dinucleotide - reduced + Ubiquinone-8 → Nicotinamide adenine dinucleotide + Ubiquinol-8  (cytosol)
   Genes: WP_013174448.1

2. Thioredoxin reductase (NADPH), EC 1.8.1.9
   H+ + Nicotinamide adenine dinucleotide phosphate - reduced + Oxidized thioredoxin → Nicotinamide adenine dinucleotide phosphate + Reduced thioredoxin  (cytosol)
   Genes: WP_013176471.1

3. Crotonobetainyl-CoA: carnitine CoA transferase, EC 2.8.3.21
   L-Carnitine + Crotonobetainyl-CoA ⇌ L-Carnitinyl-CoA + Crotonobetaine  (cytosol)
   Genes: WP_013174764.1

4. Carnityl-CoA dehydratse, EC 4.2.1.149
   L-Carnitinyl-CoA ⇌ Crotonobetainyl-CoA + H2O  (cytosol)